Organism: Halomonas urumqiensis. Proteins placed by automatic annotation (unreviewed entries).

Sub-pathway: L-leucine from 3-methyl-2-oxobutanoate
Step 1 of 4: 2-isopropylmalate synthase (EC 2.3.3.13). Genes: leuA (C1H70_15720, A0A2N7UE24)
  3-methyl-2-oxobutanoate + acetyl-CoA + H2O = (2S)-2-isopropylmalate + CoA + H(+) [RHEA:21524]
Step 2 of 4: 3-isopropylmalate dehydratase (EC 4.2.1.33). Genes: leuC (C1H70_13225, A0A2N7UFK2), leuD (C1H70_13230, A0A2N7UFR3), leuC (C1H70_04420, A0A2N7UMJ4), leuD (C1H70_04425, A0A2N7UMJ8)
  (2R,3S)-3-isopropylmalate = (2S)-2-isopropylmalate [RHEA:32287]
Step 3 of 4: 3-isopropylmalate dehydrogenase (EC 1.1.1.85). Genes: leuB (C1H70_13235, A0A2N7UFR1)
  (2R,3S)-3-isopropylmalate + NAD(+) = 4-methyl-2-oxopentanoate + CO2 + NADH [RHEA:32271]
Step 4 of 4: branched-chain-amino-acid transaminase (EC 2.6.1.42). Genes: ilvE (C1H70_00155, A0A2N7UQM1)
  L-leucine + 2-oxoglutarate = 4-methyl-2-oxopentanoate + L-glutamate [RHEA:18321]
  L-isoleucine + 2-oxoglutarate = (S)-3-methyl-2-oxopentanoate + L-glutamate [RHEA:24801]
  L-valine + 2-oxoglutarate = 3-methyl-2-oxobutanoate + L-glutamate [RHEA:24813]
Step 4 of 4: branched-chain-amino-acid transaminase (EC 2.6.1.42). Genes: C1H70_13665 (A0A2N7UEW7)
  L-isoleucine + 2-oxoglutarate = (S)-3-methyl-2-oxopentanoate + L-glutamate [RHEA:24801]
  L-leucine + 2-oxoglutarate = 4-methyl-2-oxopentanoate + L-glutamate [RHEA:18321]
  L-valine + 2-oxoglutarate = 3-methyl-2-oxobutanoate + L-glutamate [RHEA:24813]

Pathway: L-leucine biosynthesis (amino-acid biosynthesis) in Halomonas urumqiensis.
